Organism: Populus alba x Populus glandulosa

Receptors in cell-cell communication lists:
1. Pag.B03G001642.5.v3.1: listed by PlantPhoneDB; from orthologs
2. Pag.B10G002183.2.v3.1: listed by PlantPhoneDB; from orthologs

Ligand: Pag.B01G004019.1.v3.1